A KEGG organism pathway
Organism: Breviolum minutum Mf 1.05b.01 (Symbiodinium minutum Mf 1.05b.01) (Eukaryotes > Eukaryota > Sar > Alveolata)
Projected from a reference pathway through KEGG orthologs, so not all of it need apply to this organism.

[Reactions]
* L-Tyrosine <=> 3-(4-Hydroxyphenyl)pyruvate. L-Tyrosine + 2-Oxoglutarate <=> 3-(4-Hydroxyphenyl)pyruvate + L-Glutamate (R00734, EC 2.6.1.5, 2.6.1.57). Catalysed by tyrosine aminotransferase: symbB.v1.2.017044.t1 (v1.2.017044.t1); aromatic amino acid aminotransferase I / 2-aminoadipate transaminase: symbB.v1.2.016220.t1 (v1.2.016220.t1).
* 3,4-Dihydroxy-L-phenylalanine => Dopamine. 3,4-Dihydroxy-L-phenylalanine <=> Dopamine + CO2 (R02080, EC 4.1.1.28). Catalysed by aromatic-L-amino-acid/L-tryptophan decarboxylase: symbB.v1.2.008729.t1 (v1.2.008729.t1).
* 3,4-Dihydroxyphenylacetate => Homovanillate. S-Adenosyl-L-methionine + 3,4-Dihydroxyphenylacetate <=> S-Adenosyl-L-homocysteine + Homovanillate (R03304, EC 2.1.1.6). Catalysed by catechol O-methyltransferase: symbB.v1.2.025816.t1 (v1.2.025816.t1), symbB.v1.2.005324.t1 (v1.2.005324.t1), symbB.v1.2.027098.t1 (v1.2.027098.t1), symbB.v1.2.016798.t1 (v1.2.016798.t1).
* L-Tyrosine => Tyramine. L-Tyrosine <=> Tyramine + CO2 (R00736, EC 4.1.1.28). Catalysed by aromatic-L-amino-acid/L-tryptophan decarboxylase: symbB.v1.2.008729.t1.
* Tyramine => 4-Hydroxyphenylacetaldehyde. Tyramine + H2O + Oxygen <=> 4-Hydroxyphenylacetaldehyde + Ammonia + Hydrogen peroxide (R02382, EC 1.4.3.21, 1.4.3.4). Catalysed by monoamine oxidase: symbB.v1.2.033123.t1 (v1.2.033123.t1), symbB.v1.2.029069.t1 (v1.2.029069.t1); primary-amine oxidase: symbB.v1.2.024444.t1 (v1.2.024444.t1), symbB.v1.2.036815.t1 (v1.2.036815.t1), symbB.v1.2.036815.t2 (v1.2.036815.t2), symbB.v1.2.036815.t3 (v1.2.036815.t3), symbB.v1.2.036815.t4 (v1.2.036815.t4).
* Dopamine => 3,4-Dihydroxyphenylacetaldehyde. Dopamine + H2O + Oxygen <=> 3,4-Dihydroxyphenylacetaldehyde + Ammonia + Hydrogen peroxide (R04300, EC 1.4.3.21, 1.4.3.4). Catalysed by monoamine oxidase: symbB.v1.2.033123.t1, symbB.v1.2.029069.t1; primary-amine oxidase: symbB.v1.2.024444.t1, symbB.v1.2.036815.t1, symbB.v1.2.036815.t2, symbB.v1.2.036815.t3, symbB.v1.2.036815.t4.
* Dopamine => 3-Methoxytyramine. S-Adenosyl-L-methionine + Dopamine <=> S-Adenosyl-L-homocysteine + 3-Methoxytyramine (R04301, EC 2.1.1.6). Catalysed by catechol O-methyltransferase: symbB.v1.2.025816.t1, symbB.v1.2.005324.t1, symbB.v1.2.027098.t1, symbB.v1.2.016798.t1.
* 3-Methoxytyramine => 3-Methoxy-4-hydroxyphenylacetaldehyde. 3-Methoxytyramine + H2O + Oxygen <=> 3-Methoxy-4-hydroxyphenylacetaldehyde + Hydrogen peroxide + Ammonia (R04890, EC 1.4.3.4). Catalysed by monoamine oxidase: symbB.v1.2.033123.t1, symbB.v1.2.029069.t1.
* L-Noradrenaline => 3,4-Dihydroxymandelaldehyde. L-Noradrenaline + H2O + Oxygen <=> 3,4-Dihydroxymandelaldehyde + Ammonia + Hydrogen peroxide (R02532, EC 1.4.3.4). Catalysed by monoamine oxidase: symbB.v1.2.033123.t1, symbB.v1.2.029069.t1.
* 3,4-Dihydroxymandelate <=> 3-Methoxy-4-hydroxymandelate. S-Adenosyl-L-methionine + 3,4-Dihydroxymandelate <=> S-Adenosyl-L-homocysteine + 3-Methoxy-4-hydroxymandelate (R04887, EC 2.1.1.6). Catalysed by catechol O-methyltransferase: symbB.v1.2.025816.t1, symbB.v1.2.005324.t1, symbB.v1.2.027098.t1, symbB.v1.2.016798.t1.
* L-Noradrenaline => L-Normetanephrine. S-Adenosyl-L-methionine + L-Noradrenaline <=> S-Adenosyl-L-homocysteine + L-Normetanephrine (R02534, EC 2.1.1.6). Catalysed by catechol O-methyltransferase: symbB.v1.2.025816.t1, symbB.v1.2.005324.t1, symbB.v1.2.027098.t1, symbB.v1.2.016798.t1.
* L-Normetanephrine => 3-Methoxy-4-hydroxyphenylglycolaldehyde. L-Normetanephrine + H2O + Oxygen <=> 3-Methoxy-4-hydroxyphenylglycolaldehyde + Ammonia + Hydrogen peroxide (R04893, EC 1.4.3.4). Catalysed by monoamine oxidase: symbB.v1.2.033123.t1, symbB.v1.2.029069.t1.
* L-Adrenaline => 3,4-Dihydroxymandelaldehyde. L-Adrenaline + H2O + Oxygen <=> 3,4-Dihydroxymandelaldehyde + Methylamine + Hydrogen peroxide (R02919, EC 1.4.3.4). Catalysed by monoamine oxidase: symbB.v1.2.033123.t1, symbB.v1.2.029069.t1.
* L-Adrenaline => L-Metanephrine. S-Adenosyl-L-methionine + L-Adrenaline <=> S-Adenosyl-L-homocysteine + L-Metanephrine (R02920, EC 2.1.1.6). Catalysed by catechol O-methyltransferase: symbB.v1.2.025816.t1, symbB.v1.2.005324.t1, symbB.v1.2.027098.t1, symbB.v1.2.016798.t1.
* L-Metanephrine => 3-Methoxy-4-hydroxyphenylglycolaldehyde. L-Metanephrine + H2O + Oxygen <=> 3-Methoxy-4-hydroxyphenylglycolaldehyde + Hydrogen peroxide + Methylamine (R04894, EC 1.4.3.4). Catalysed by monoamine oxidase: symbB.v1.2.033123.t1, symbB.v1.2.029069.t1.
* 3,4-Dihydroxyphenylethyleneglycol <=> 3,4-Dihydroxymandelaldehyde. 3,4-Dihydroxyphenylethyleneglycol + NAD+ <=> 3,4-Dihydroxymandelaldehyde + NADH + H+ (R04880, EC 1.1.1.1). Catalysed by S-(hydroxymethyl)glutathione dehydrogenase / alcohol dehydrogenase: symbB.v1.2.026659.t1 (v1.2.026659.t1).
* 3,4-Dihydroxyphenylethyleneglycol => 3-Methoxy-4-hydroxyphenylethyleneglycol. S-Adenosyl-L-methionine + 3,4-Dihydroxyphenylethyleneglycol <=> S-Adenosyl-L-homocysteine + 3-Methoxy-4-hydroxyphenylethyleneglycol (R04881, EC 2.1.1.6). Catalysed by catechol O-methyltransferase: symbB.v1.2.025816.t1, symbB.v1.2.005324.t1, symbB.v1.2.027098.t1, symbB.v1.2.016798.t1.

This pathway is Tyrosine metabolism - Breviolum minutum Mf 1.05b.01 (Symbiodinium minutum Mf 1.05b.01).
KEGG pathway smin00350
Class: Metabolism > Amino acid metabolism
